MapMan bin: Protein modification > phosphorylation > protein serine/threonine phosphatase superfamily
Species: Erigeron canadensis
Database: MapMan bin assignment (PLAZA 5.0)
Identifier: 18.4.25
Parent bin: Protein modification > phosphorylation
Child terms with annotated genes: Protein modification > phosphorylation > protein serine/threonine phosphatase superfamily > PPP Fe-Zn-dependent phosphatase families (54); Protein modification > phosphorylation > protein serine/threonine phosphatase superfamily > PPM/PP2C Mn/Mg-dependent phosphatase families (72)

Protein modification > phosphorylation > protein serine/threonine phosphatase superfamily > PPP Fe-Zn-dependent phosphatase families (54):
ECA232G0191, ECA232G0813, ECA232G1801, ECA232G2497, ECA232G4929, ECA233G3554, ECA233G4308, ECA233G4430, ECA233G4433, ECA233G4985, ECA233G5962, ECA233G6111, ECA234G0780, ECA234G1191, ECA234G2474, ECA234G2765, ECA234G3256, ECA236G0382, ECA236G1486, ECA236G1916, ECA236G2542, ECA236G3639, ECA238G0888, ECA238G1124, ECA238G1247,
ECA238G1480, ECA238G2339, ECA238G3973, ECA240G1474, ECA240G3271, ECA240G3671, ECA240G3718, ECA240G3883, ECA240G4571, ECA246G0562, ECA246G0634, ECA246G1561, ECA246G1880, ECA246G2001, ECA246G2151, ECA246G2671, ECA246G2850, ECA246G3006, ECA246G3870, ECA246G4769, ECA246G5002, ECA247G0265, ECA247G1462, ECA247G1738, ECA247G2134,
ECA248G0646, ECA248G1187, ECA248G1285, ECA248G2589

Protein modification > phosphorylation > protein serine/threonine phosphatase superfamily > PPM/PP2C Mn/Mg-dependent phosphatase families (72):
- ECA234G1265
- ECA248G0660
- ECA234G2738
- ECA236G3291
- ECA232G3374
- ECA238G4511
- ECA232G1766
- ECA247G3995
- ECA247G0232
- ECA240G2108
- ECA248G0997
- ECA248G2107
- ECA236G4292
- ECA232G1277
- ECA232G1291
- ECA248G2086
- ECA234G3359
- ECA233G1029
- ECA234G0847
- ECA232G2316
- ECA236G2379
- ECA232G1979
- ECA240G2266
- ECA240G0902
- ECA232G2442
- ECA238G2979
- ECA233G6156
- ECA246G0097
- ECA233G3253
- ECA240G3383
- ECA246G1806
- ECA238G0182
- ECA248G0916
- ECA236G2522
- ECA247G2480
- ECA238G4366
- ECA232G4970
- ECA240G4412
- ECA247G3236
- ECA233G5711
- ECA247G2904
- ECA234G4039
- ECA234G3819
- ECA236G1415
- ECA248G2814
- ECA234G1802
- ECA246G3696
- ECA234G0172
- ECA247G3721
- ECA240G0194
- ECA234G4108
- ECA233G3973
- ECA238G0433
- ECA236G0097
- ECA240G4313
- ECA246G0153
- ECA247G1049
- ECA246G2110
- ECA247G2769
- ECA240G0436
- ECA246G3935
- ECA246G2003
- ECA248G2728
- ECA240G0474
- ECA232G0568
- ECA236G1678
- ECA238G2195
- ECA232G0635
- ECA240G0906
- ECA236G3204
- ECA240G1086
- ECA233G3663
